A KEGG organism pathway
Organism: Pseudopodoces humilis (Tibetan ground-tit) (Eukaryotes > Animals > Birds > Passeriformes)
Derived from the reference map by orthology, which does not show that the pathway is active here.

Interactions and regulation (reference wiring, genes placed by orthology)
  NCBP1 binds NCBP2/102099896 [NCBP2] and UPF1.
  NUDT21 binds CPSF6/CPSF7.
  CLP1 binds PCF11.
  The complex of FIP1L1/102103257 [FIP1L1] + CPSF3 + CPSF2 + 102111121 [CPSF1] + CPSF4L/CPSF4 binds the complex of WDR33 + WDR82 + PPP1CA/PPP1CC/PPP1CB + SSU72.
  SYMPK binds the complex of CSTF1 + CSTF2 + CSTF3.
  MSI1/MSI2/DAZAP1 binds PABPC4/PABPC1L/PABPC1.
  ETF1 binds the complex of UPF1 + UPF2 + UPF3A.
  The complex of UPF1 + UPF2 + UPF3A binds GSPT1.
  GSPT1 binds PABPC4/PABPC1L/PABPC1.
  SMG1 binds PPP2CA group (PPP2CA, PPP2CB, PPP2R1A, PPP2R2B, PPP2R2C, PPP2R2A, PPP2R2D, PPP2R3C, PPP2R3A, PPP2R3B, PPP2R5E, PPP2R5A, PPP2R5D, PPP2R5C) and SMG7.
  SMG1 activates UPF1 by phosphorylation and binding.
  SMG7 binds SMG5 and UPF1.
  SMG5 binds UPF1.
  PPP2CA group binds SMG5 and SMG6.
  SMG6 binds UPF1.
  HBS1L binds PELO.

Genes
  RNMT (102111981): mRNA cap guanine-N7 methyltransferase [K00565; EC 2.1.1.56]
  ETF1 (102103830): eukaryotic peptide chain release factor subunit 1 [K03265]
  GSPT1 (102101593): eukaryotic peptide chain release factor GTP-binding subunit ERF3A isoform X2 [K03267]
  PPP2R1A (102099118): serine/threonine-protein phosphatase 2A 65 kDa regulatory subunit A alpha isoform [K03456]
  PPP2R2B (102105305): serine/threonine-protein phosphatase 2A 55 kDa regulatory subunit B beta isoform [K04354]
  PPP2R2C (102105717): protein phosphatase 2, regulatory subunit B, gamma isoform X1 [K04354]
  PPP2R2A (102107324): serine/threonine-protein phosphatase 2A 55 kDa regulatory subunit B alpha isoform isoform X1 [K04354]
  PPP2R2D (102114376): serine/threonine-protein phosphatase 2A 55 kDa regulatory subunit B delta isoform [K04354]
  PPP2CA (102100299): serine/threonine-protein phosphatase 2A catalytic subunit alpha isoform [K04382; EC 3.1.3.16]
  PPP2CB (102109205): serine/threonine-protein phosphatase 2A catalytic subunit beta isoform [K04382; EC 3.1.3.16]
  SYMPK (102112592): symplekin [K06100]
  PPP1CA (102099963): serine/threonine-protein phosphatase PP1-alpha catalytic subunit [K06269; EC 3.1.3.16]
  PPP1CC (102101654): serine/threonine-protein phosphatase PP1-gamma catalytic subunit [K06269; EC 3.1.3.16]
  PPP1CB (102114757): serine/threonine-protein phosphatase PP1-beta catalytic subunit [K06269; EC 3.1.3.16]
  PELO (102104787): protein pelota homolog [K06965]
  SMG1 (102104941): serine/threonine-protein kinase SMG1 isoform X2 [K08873; EC 2.7.11.1]
  SMG6 (102099402): telomerase-binding protein EST1A isoform X1 [K11124; EC 3.1.-.-]
  SMG5 (102100693): protein SMG5 [K11125]
  PPP2R3C (102110192): serine/threonine-protein phosphatase 2A regulatory subunit B'' subunit gamma [K11583]
  PPP2R3A (102113205): serine/threonine-protein phosphatase 2A regulatory subunit B'' subunit alpha isoform X1 [K11583]
  PPP2R3B (102113227): serine/threonine-protein phosphatase 2A regulatory subunit B'' subunit beta isoform X2 [K11583]
  PPP2R5E (102100781): serine/threonine-protein phosphatase 2A 56 kDa regulatory subunit epsilon isoform [K11584]
  PPP2R5A (102103370): serine/threonine-protein phosphatase 2A 56 kDa regulatory subunit alpha isoform [K11584]
  PPP2R5D (102108724): serine/threonine-protein phosphatase 2A 56 kDa regulatory subunit delta isoform isoform X3 [K11584]
  PPP2R5C (102112538): serine/threonine-protein phosphatase 2A 56 kDa regulatory subunit gamma isoform isoform X2 [K11584]
  102100396: spliceosome RNA helicase DDX39B-like [K12812; EC 5.6.2.7]
  RBM8A (102104607): RNA-binding protein 8A [K12876]
  MAGOH (102106674): protein mago nashi homolog isoform X2 [K12877]
  ALYREF (102105761): THO complex subunit 4 [K12881]
  NCBP1 (102108238): nuclear cap-binding protein subunit 1 [K12882]
  102099896: nuclear cap-binding protein subunit 2 [K12883]
  NCBP2 (102113009): nuclear cap-binding protein subunit 2 isoform X1 [K12883]
  EIF4A3 (102103982): eukaryotic initiation factor 4A-III [K13025; EC 5.6.2.7]
  FUS (102106592): RNA-binding protein FUS [K13098]
  PNN (102107474): pinin [K13114]
  PABPC4 (102099286): polyadenylate-binding protein 4 isoform X1 [K13126]
  PABPC1L (102099821): polyadenylate-binding protein 1-like [K13126]
  PABPC1 (102106843): polyadenylate-binding protein 1 [K13126]
  SRRM1 (102110416): serine/arginine repetitive matrix protein 1 isoform X1 [K13171]
  RNGTT (102104686): mRNA-capping enzyme isoform X1 [K13917; EC 2.7.7.50, 3.6.1.74]
  NXT2 (102103755): NTF2-related export protein 2 isoform X5 [K14285]
  PYM1 (106628875): partner of Y14 and mago [K14294]
  CASC3 (102112088): protein CASC3 isoform X1 [K14323]
  SAP18 (102103042): histone deacetylase complex subunit SAP18 [K14324]
  RNPS1 (102111878): RNA-binding protein with serine-rich domain 1 isoform X1 [K14325]
  UPF1 (102107506): regulator of nonsense transcripts 1 isoform X2 [K14326; EC 5.6.2.5, 5.6.2.3]
  UPF2 (102101409): regulator of nonsense transcripts 2 [K14327]
  UPF3A (102110745): regulator of nonsense transcripts 3A isoform X1 [K14328]
  PAPOLA (102101079): poly(A) polymerase alpha isoform X1 [K14376; EC 2.7.7.19]
  PAPOLG (102102757): poly(A) polymerase gamma [K14376; EC 2.7.7.19]
  PABPN1L (102101485): embryonic polyadenylate-binding protein 2 [K14396]
  NUDT21 (102101227): cleavage and polyadenylation specificity factor subunit 5 [K14397]
  CPSF6 (102100654): cleavage and polyadenylation specificity factor subunit 6 isoform X2 [K14398]
  CPSF7 (102103631): cleavage and polyadenylation specificity factor subunit 7 [K14398]
  CLP1 (102108463): polyribonucleotide 5'-hydroxyl-kinase Clp1 [K14399; EC 2.7.1.78]
  PCF11 (102102726): pre-mRNA cleavage complex 2 protein Pcf11 isoform X1 [K14400]
  102111121: cleavage and polyadenylation specificity factor subunit 1-like [K14401]
  CPSF2 (102107102): cleavage and polyadenylation specificity factor subunit 2 [K14402]
  CPSF3 (102101589): cleavage and polyadenylation specificity factor subunit 3 [K14403; EC 3.1.27.-]
  CPSF4L (102104905): putative cleavage and polyadenylation specificity factor subunit 4-like protein [K14404]
  CPSF4 (102108749): cleavage and polyadenylation specificity factor subunit 4 [K14404]
  102103257: pre-mRNA 3'-end-processing factor FIP1-like isoform X1 [K14405]
  FIP1L1 (102114162): pre-mRNA 3'-end-processing factor FIP1 isoform X1 [K14405]
  CSTF1 (102106934): cleavage stimulation factor subunit 1 isoform X1 [K14406]
  CSTF2 (102110402): cleavage stimulation factor subunit 2 isoform X3 [K14407]
  CSTF3 (102100259): cleavage stimulation factor subunit 3 [K14408]
  SMG7 (102102340): protein SMG7 isoform X3 [K14409]
  MSI1 (102109538): RNA-binding protein Musashi homolog 1 isoform X1 [K14411]
  MSI2 (102110270): RNA-binding protein Musashi homolog 2 isoform X8 [K14411]
  DAZAP1 (102111784): DAZ-associated protein 1 isoform X1 [K14411]
  HBS1L (102102737): HBS1-like protein isoform X1 [K14416]
  WDR82 (102107894): WD repeat-containing protein 82 [K14962]
  WDR33 (102110850): pre-mRNA 3' end processing protein WDR33 isoform X1 [K15542]
  SSU72 (102114076): RNA polymerase II subunit A C-terminal domain phosphatase SSU72 isoform X1 [K15544; EC 3.1.3.16]
  102102955: ATP-dependent RNA helicase DDX19B isoform X1 [K18655; EC 5.6.2.7]
  GLE1 (102107371): nucleoporin GLE1 [K18723]
  TARDBP (102106138): TAR DNA-binding protein 43 [K23600]

The pathway described above: mRNA surveillance pathway - Pseudopodoces humilis (Tibetan ground-tit)
KEGG pathway phi03015
Class: Genetic Information Processing > Translation
